A KEGG organism pathway
Organism: Echinops telfairi (small Madagascar hedgehog) (Eukaryotes > Animals > Mammals > other Eutheria)
Genes are placed on KEGG's reference pathway by orthology. The organism may not use every step.

Interactions and regulation (reference wiring, genes placed by orthology)
- TLR2 activates MYD88.
- MYD88 activates IRAK4/IRAK1.
- IRAK4/IRAK1 activates TAB1/TAB2.
- NFKB1/RELA dissociates from NFKBIB/NFKBIA/NFKBIE.
- NFKB1/RELA induces expression of TNF and IL6/123522712 [IL6].
- MAVS activates the complex of TRAF6 + MAP3K7 + TAB1/TAB2 and TRAF3.
- The complex of TRAF6 + MAP3K7 + TAB1/TAB2 activates CHUK/IKBKB/IKBKG by phosphorylation.
- CHUK/IKBKB/IKBKG phosphorylates NFKBIB/NFKBIA/NFKBIE.
- TRAF3 activates the complex of TBK1 + IKBKE.
- The complex of TBK1 + IKBKE activates IRF7 and IRF3 by phosphorylation.
- IRF3 induces expression of 101650862 [IFNA] and IFNB1.
- IRF7 induces expression of 101650862 [IFNA] and IFNB1.
- CASP8 activates CASP3 and BID.
- BID activates BAX/BAK1.
- BAX/BAK1 indirectly activates 101650600 [CYC]/101661288 [CYC].
- 101650600 [CYC]/101661288 [CYC] activates APAF1.
- APAF1 activates CASP9.
- CASP9 activates CASP3.
- IFNB1/101650862 [IFNA] activates IFNAR1/IFNAR2.
- IFNAR1/IFNAR2 activates JAK1 and TYK2.
- JAK1 activates the complex of STAT1 + STAT2 + IRF9.
- The complex of STAT1 + STAT2 + IRF9 induces expression of EIF2AK2, OAS2/101643318 [OAS], IRF7, CXCL10 and ISG15/105979129 [ISG15].
- TYK2 activates the complex of STAT1 + STAT2 + IRF9.
- The complex of TAP1/101651090 [ABCB3]/101651392 [ABCB3] + TAPBP binds the complex of PDIA3 + CALR/101661269 [CALR].
- The complex of PDIA3 + CALR/101661269 [CALR] binds 101648901 [MHC1] group (101648901 [MHC1], 101651706 [MHC1], 101651748 [MHC1], 101656976 [MHC1], 101659346 [MHC1], 105979518 [MHC1]).
- 101648901 [MHC1] group binds B2M.
- The complex of SIN3A + SAP30L + CIRSR/101652598 [CIR] + NCOR2 + HDAC1/HDAC2 inhibits RBPJ/RBPJL.
- RBPJ/RBPJL induces expression of HES1, FCER2, RUNX3 and MYC.
- USP7 activates TP53/101647784 [TP53].
- TP53/101647784 [TP53] induces expression of CDKN1A, GADD45A/GADD45B/GADD45G, BAX, BAK1, DDB2 and POLK.
- TRAF3/TRAF5 indirectly activates PIK3CD group (PIK3CD, PIK3CA, PIK3CB, PIK3R1, PIK3R2, 101657368 [PIK3R1_2_3]) and MAP3K14.
- MAP3K14 activates CHUK by phosphorylation.
- CHUK activates RELB/NFKB2 by phosphorylation.
- RELB/NFKB2 induces expression of FCER2, ENTPD3/ENTPD1/ENTPD8, CD40, CD44, ITGAL, CD58, ICAM1, VIM, TNFAIP3 and BCL2.
- PIK3CD group activates Phosphatidylinositol-3,4,5-trisphosphate.
- Phosphatidylinositol-3,4,5-trisphosphate activates AKT2/AKT1/AKT3.
- NFKB1/RELA induces expression of FCER2, ENTPD3/ENTPD1/ENTPD8, CD40, CD44, ITGAL, CD58, ICAM1, VIM, TNFAIP3 and BCL2.
- MDM2 inhibits TP53/101647784 [TP53] by ubiquitination.
- TRADD indirectly activates MAP3K14.
- TRADD activates the complex of TRAF6 + TAB1/TAB2 + MAP3K7 and the complex of TRAF2 + RIPK1.
- The complex of TRAF2 + RIPK1 activates MAP2K3/MAP2K6.
- MAP2K3/MAP2K6 activates MAPK11 group (MAPK11, MAPK12, MAPK14, MAPK13) by phosphorylation.
- MAPK11 group activates JUN by phosphorylation.
- JUN induces expression of FCER2, ENTPD3/ENTPD1/ENTPD8, CD40, CD44, ITGAL, CD58, ICAM1, VIM, TNFAIP3 and BCL2.
- MAP3K7 activates CHUK/IKBKB/IKBKG and MAP2K4/MAP2K7 by phosphorylation.
- MAP2K4/MAP2K7 activates MAPK8/MAPK9/MAPK10 by phosphorylation.
- MAPK8/MAPK9/MAPK10 activates JUN by phosphorylation.
- NEDD4 inhibits LYN and SYK by ubiquitination.
- SYK activates PIK3CD group.
- PIK3CD group activates RAC1.
- LYN activates PIK3CD group.
- JAK3 activates the complex of STAT1 + STAT3.
- SKP2 inhibits CDKN1B by ubiquitination.
- CDKN1B inhibits the complex of CDK4/CDK6 + CCND1/CCND2/CCND3 and the complex of CDK2 + CCNA2 group (CCNA2, CCNA1, CCNE1, CCNE2).
- The complex of CDK2 + CCNA2 group phosphorylates RB1.
- RB1 dissociates from E2F1/E2F2/E2F3.
- The complex of CDK4/CDK6 + CCND1/CCND2/CCND3 phosphorylates RB1.
- CDKN1A inhibits the complex of CDK4/CDK6 + CCND1/CCND2/CCND3 and the complex of CDK2 + CCNA2 group.
- SKP2 activates RB1 by ubiquitination.
- LYN activates the complex of BTK + BLNK.
- LYN indirectly activates LYN.
- The complex of BTK + BLNK activates PLCG2.
- PLCG2 activates D-myo-Inositol 1,4,5-trisphosphate.
- SYK activates the complex of BTK + BLNK.
- SYK indirectly activates SYK.

Genes
- PIK3CD (101640675): phosphatidylinositol 4,5-bisphosphate 3-kinase catalytic subunit delta isoform [K00922; EC 2.7.1.153]
- PIK3CA (101641853): phosphatidylinositol 4,5-bisphosphate 3-kinase catalytic subunit alpha isoform [K00922; EC 2.7.1.153]
- PIK3CB (101654217): phosphatidylinositol 4,5-bisphosphate 3-kinase catalytic subunit beta isoform [K00922; EC 2.7.1.153]
- ENTPD3 (101647331): ectonucleoside triphosphate diphosphohydrolase 3 [K01510; EC 3.6.1.5]
- ENTPD1 (101657688): ectonucleoside triphosphate diphosphohydrolase 1 isoform X1 [K01510; EC 3.6.1.5]
- ENTPD8 (101662190): ectonucleoside triphosphate diphosphohydrolase 8 [K01510; EC 3.6.1.5]
- APAF1 (101656765): apoptotic protease-activating factor 1 [K02084]
- CDK4 (101654378): cyclin-dependent kinase 4 [K02089; EC 2.7.11.22]
- CDK6 (101645619): cyclin-dependent kinase 6 [K02091; EC 2.7.11.22]
- BAX (101646711): apoptosis regulator BAX [K02159]
- BCL2 (101659722): apoptosis regulator Bcl-2 [K02161]
- CASP3 (101643856): caspase-3 isoform X1 [K02187; EC 3.4.22.56]
- CDK2 (101642843): cyclin-dependent kinase 2 isoform X2 [K02206; EC 2.7.11.22]
- NFKB1 (101662652): nuclear factor NF-kappa-B p105 subunit isoform X1 [K02580]
- NFKBIB (101647906): NF-kappa-B inhibitor beta [K02581]
- PIK3R1 (101655654): phosphatidylinositol 3-kinase regulatory subunit alpha isoform X1 [K02649]
- 101657368: phosphoinositide-3-kinase regulatory subunit alpha/beta/delta [K02649]
- PIK3R2 (101659995): phosphatidylinositol 3-kinase regulatory subunit beta [K02649]
- RIPK1 (101652750): receptor-interacting serine/threonine-protein kinase 1 [K02861; EC 2.7.11.1]
- PSMD2 (101656842): 26S proteasome non-ATPase regulatory subunit 2 [K03028]
- PSMD4 (101663895): 26S proteasome non-ATPase regulatory subunit 4 isoform X2 [K03029]
- 101638659: LOW QUALITY PROTEIN: 26S proteasome non-ATPase regulatory subunit 14-like [K03030]
- PSMD14 (101651663): 26S proteasome non-ATPase regulatory subunit 14 [K03030]
- PSMD8 (101647694): 26S proteasome non-ATPase regulatory subunit 8 [K03031]
- PSMD1 (101655850): 26S proteasome non-ATPase regulatory subunit 1 [K03032]
- PSMD3 (101649413): 26S proteasome non-ATPase regulatory subunit 3 [K03033]
- PSMD12 (101663315): 26S proteasome non-ATPase regulatory subunit 12 [K03035]
- PSMD11 (101638919): 26S proteasome non-ATPase regulatory subunit 11 [K03036]
- PSMD6 (101640356): 26S proteasome non-ATPase regulatory subunit 6 [K03037]
- PSMD7 (101654289): 26S proteasome non-ATPase regulatory subunit 7 [K03038]
- PSMD13 (101662737): 26S proteasome non-ATPase regulatory subunit 13 [K03039]
- PSMC2 (101653452): 26S proteasome regulatory subunit 7 [K03061]
- PSMC1 (101654357): 26S proteasome regulatory subunit 4 [K03062]
- PSMC4 (101642584): 26S proteasome regulatory subunit 6B [K03063]
- PSMC6 (101651118): 26S proteasome regulatory subunit 10B [K03064]
- PSMC3 (101649508): 26S proteasome regulatory subunit 6A [K03065]
- PSMC5 (101658898): 26S proteasome regulatory subunit 8 [K03066]
- TNF (101654642): tumor necrosis factor [K03156]
- CD40 (123522305): tumor necrosis factor receptor superfamily member 5 [K03160]
- TRADD (101643813): tumor necrosis factor receptor type 1-associated DEATH domain protein isoform X3 [K03171]
- TRAF2 (101643556): TNF receptor-associated factor 2 [K03173; EC 2.3.2.27]
- TRAF3 (101663779): TNF receptor-associated factor 3 isoform X1 [K03174]
- TRAF6 (101658809): TNF receptor-associated factor 6 [K03175; EC 2.3.2.27]
- POLK (101646356): DNA polymerase kappa isoform X1 [K03511; EC 2.7.7.7]
- SKP2 (101646103): S-phase kinase-associated protein 2 [K03875]
- MYC (101649029): myc proto-oncogene protein isoform X3 [K04377]
- RAC1 (101644576): ras-related C3 botulinum toxin substrate 1 [K04392]
- CASP8 (101638051): caspase-8 [K04398; EC 3.4.22.61]
- CASP9 (101659735): caspase-9 [K04399; EC 3.4.22.62]
- GADD45A (101641486): growth arrest and DNA damage-inducible protein GADD45 alpha [K04402]
- GADD45B (101650390): growth arrest and DNA damage-inducible protein GADD45 beta [K04402]
- GADD45G (101660000): growth arrest and DNA damage-inducible protein GADD45 gamma [K04402]
- TAB1 (101649684): TGF-beta-activated kinase 1 and MAP3K7-binding protein 1 [K04403]
- TAB2 (101642439): TGF-beta-activated kinase 1 and MAP3K7-binding protein 2 [K04404]
- MAP3K7 (101647452): mitogen-activated protein kinase kinase kinase 7 isoform X1 [K04427; EC 2.7.11.25]
- MAP2K4 (101647011): dual specificity mitogen-activated protein kinase kinase 4 isoform X1 [K04430; EC 2.7.12.2]
- MAP2K7 (101663385): dual specificity mitogen-activated protein kinase kinase 7 isoform X1 [K04431; EC 2.7.12.2]
- MAP2K3 (101639675): dual specificity mitogen-activated protein kinase kinase 3 isoform X1 [K04432; EC 2.7.12.2]
- MAP2K6 (101643832): dual specificity mitogen-activated protein kinase kinase 6 isoform X2 [K04433; EC 2.7.12.2]
- MAPK8 (101645489): mitogen-activated protein kinase 8 isoform X1 [K04440; EC 2.7.11.24]
- MAPK9 (101653598): mitogen-activated protein kinase 9 isoform X1 [K04440; EC 2.7.11.24]
- MAPK10 (101654493): mitogen-activated protein kinase 10 isoform X1 [K04440; EC 2.7.11.24]
- MAPK11 (101653430): mitogen-activated protein kinase 11 [K04441; EC 2.7.11.24]
- MAPK12 (101653940): mitogen-activated protein kinase 12 isoform X1 [K04441; EC 2.7.11.24]
- MAPK14 (101656204): mitogen-activated protein kinase 14 isoform X1 [K04441; EC 2.7.11.24]
- MAPK13 (101657745): mitogen-activated protein kinase 13 [K04441; EC 2.7.11.24]
- JUN (101656959): transcription factor AP-1 [K04448]
- 101647784: LOW QUALITY PROTEIN: cellular tumor antigen p53-like [K04451]
- TP53 (101656530): cellular tumor antigen p53 [K04451]
- AKT2 (101643102): RAC-beta serine/threonine-protein kinase [K04456; EC 2.7.11.1]
- AKT1 (101649881): RAC-alpha serine/threonine-protein kinase [K04456; EC 2.7.11.1]
- AKT3 (101655315): RAC-gamma serine/threonine-protein kinase isoform X1 [K04456; EC 2.7.11.1]
- MAP3K14 (101650553): mitogen-activated protein kinase kinase kinase 14 [K04466; EC 2.7.11.25]
- CHUK (101649582): inhibitor of nuclear factor kappa-B kinase subunit alpha [K04467; EC 2.7.11.10]
- NFKB2 (101654694): nuclear factor NF-kappa-B p100 subunit isoform X2 [K04469]
- CCND1 (101657154): G1/S-specific cyclin-D1 [K04503]
- STAT3 (101656698): signal transducer and activator of transcription 3 isoform X2 [K04692]
- IRF9 (101663983): LOW QUALITY PROTEIN: interferon regulatory factor 9 [K04693]
- BID (101659226): BH3-interacting domain death agonist [K04726]
- MYD88 (101644448): myeloid differentiation primary response protein MyD88 [K04729]
- IRAK1 (101652271): interleukin-1 receptor-associated kinase 1 [K04730; EC 2.7.11.1]
- IRAK4 (101643108): interleukin-1 receptor-associated kinase 4 isoform X2 [K04733; EC 2.7.11.1]
- NFKBIA (101656238): NF-kappa-B inhibitor alpha [K04734]
- RELA (101663870): transcription factor p65 [K04735]
- IFNAR1 (101640204): interferon alpha/beta receptor 1 [K05130]
- IFNAR2 (101639566): interferon alpha/beta receptor 2 isoform X1 [K05131]
- IL6 (101644240): interleukin-6 [K05405]
- 123522712: interleukin 6 [K05405]
- TBK1 (101649686): serine/threonine-protein kinase TBK1 [K05410; EC 2.7.11.10]
- IRF3 (101651495): interferon regulatory factor 3 isoform X1 [K05411]
- 101650862: interferon alpha [K05414]
- IFNB1 (101650550): interferon beta [K05415]
- TAP1 (101639668): antigen peptide transporter 1 [K05653; EC 7.4.2.14]
- 101651090: antigen peptide transporter 2-like [K05654; EC 7.4.2.14]
- 101651392: LOW QUALITY PROTEIN: antigen peptide transporter 2 [K05654; EC 7.4.2.14]
- ITGAL (101663621): integrin alpha-L [K05718]
- LYN (101662820): tyrosine-protein kinase Lyn isoform X1 [K05854; EC 2.7.10.2]
- SYK (101654763): tyrosine-protein kinase SYK [K05855; EC 2.7.10.2]
- PLCG2 (101644253): 1-phosphatidylinositol 4,5-bisphosphate phosphodiesterase gamma-2 [K05859; EC 3.1.4.11]
- NFKBIE (101657027): NF-kappa-B inhibitor epsilon [K05872]
- RBPJ (101652087): recombining binding protein suppressor of hairless isoform X1 [K06053]
- RBPJL (101657883): recombining binding protein suppressor of hairless-like protein [K06053]
- HES1 (101660711): transcription factor HES-1 [K06054]
- SNW1 (101647589): SNW domain-containing protein 1 [K06063]
- NCOR2 (101644161): nuclear receptor corepressor 2 [K06065]
- 101652598: CBF1 interacting corepressor [K06066]
- CIRSR (101662024): CBF1 interacting corepressor [K06066]
- HDAC1 (101664236): histone deacetylase 1 [K06067; EC 3.5.1.98]
- HDAC2 (101664320): histone deacetylase 2 [K06067; EC 3.5.1.98]
- CD44 (101655560): CD44 antigen isoform X11 [K06256]
- CD3D (101663960): T-cell surface glycoprotein CD3 delta chain [K06450]
- CD3E (101656529): T-cell surface glycoprotein CD3 epsilon chain [K06451]
- CD3G (101663650): T-cell surface glycoprotein CD3 gamma chain [K06452]
- CD247 (101654615): T-cell surface glycoprotein CD3 zeta chain [K06453]
- CD19 (101645949): B-lymphocyte antigen CD19 isoform X1 [K06465]
- FCER2 (101661161): low affinity immunoglobulin epsilon Fc receptor [K06468]
- ICAM1 (101651441): intercellular adhesion molecule 1 [K06490]
- CD58 (101640010): lymphocyte function-associated antigen 3 [K06492]
- RB1 (101646101): retinoblastoma-associated protein isoform X5 [K06618]
- E2F3 (101646404): transcription factor E2F3 [K06620]
- CDKN1B (101641071): cyclin-dependent kinase inhibitor 1B [K06624]
- CDKN1A (101660587): cyclin-dependent kinase inhibitor 1 [K06625]
- CCNE1 (101649401): G1/S-specific cyclin-E1 isoform X1 [K06626]
- CCNE2 (101651720): G1/S-specific cyclin-E2 [K06626]
- CCNA2 (101642639): cyclin-A2 [K06627]
- CCNA1 (101657266): cyclin-A1 [K06627]
- MDM2 (101658440): E3 ubiquitin-protein ligase Mdm2 isoform X1 [K06643; EC 2.3.2.27]
- ADRM1 (101661784): proteasomal ubiquitin receptor ADRM1 [K06691]
- 101648901: HLA class I histocompatibility antigen, alpha chain G-like [K06751]
- 101651706: HLA class I histocompatibility antigen, B alpha chain-like isoform X2 [K06751]
- 101651748: patr class I histocompatibility antigen, A-2 alpha chain-like isoform X2 [K06751]
- 101656976: HLA class I histocompatibility antigen, alpha chain G-like isoform X1 [K06751]
- 101659346: class I histocompatibility antigen, Gogo-C*0203 alpha chain isoform X1 [K06751]
- 105979518: LOW QUALITY PROTEIN: patr class I histocompatibility antigen, B-2 alpha chain-like [K06751]
- 101638712: mamu class II histocompatibility antigen, DR alpha chain-like [K06752]
- 101639035: mamu class II histocompatibility antigen, DR alpha chain-like [K06752]
- 101651698: HLA class II histocompatibility antigen, DM beta chain [K06752]
- 101652007: HLA class II histocompatibility antigen, DM alpha chain isoform X1 [K06752]
- 101652643: HLA class II histocompatibility antigen, DO alpha chain [K06752]
- 101655267: mamu class II histocompatibility antigen, DR alpha chain-like [K06752]
- 101655577: HLA class II histocompatibility antigen, DR beta 5 chain-like [K06752]
- 123522014: HLA class II histocompatibility antigen, DO beta chain-like [K06752]
- IKBKB (101657011): inhibitor of nuclear factor kappa-B kinase subunit beta [K07209; EC 2.7.11.10]
- IKBKG (101648136): NF-kappa-B essential modulator isoform X1 [K07210]
- IKBKE (101647812): inhibitor of nuclear factor kappa-B kinase subunit epsilon isoform X1 [K07211; EC 2.7.11.10]
- BTK (101649952): tyrosine-protein kinase BTK [K07370; EC 2.7.10.2]
- BLNK (101656769): B-cell linker protein [K07371]
- VIM (101646327): vimentin [K07606]
- B2M (101653058): beta-2-microglobulin [K08055]
- PDIA3 (101644593): protein disulfide-isomerase A3 [K08056; EC 5.3.4.1]
- CALR (101651535): calreticulin [K08057]
- 101661269: calreticulin-like [K08057]
- TAPBP (101653895): TAP binding protein (tapasin) [K08058]
- 101650600: cytochrome c [K08738]
- 101661288: cytochrome c [K08738]
- RELB (101643323): transcription factor RelB [K09253]
- RUNX3 (101638908): runt-related transcription factor 3 [K09279]
- E2F2 (101661819): transcription factor E2F2 [K09389]
- IRF7 (101647709): interferon regulatory factor 7 [K09447]
- TRAF5 (101655200): TNF receptor-associated factor 5 [K09849]
- DDB2 (101659849): DNA damage-binding protein 2 isoform X1 [K10140]
- CCND2 (101657079): G1/S-specific cyclin-D2 [K10151]
- CCND3 (101639447): G1/S-specific cyclin-D3 [K10152]
- TLR2 (101643417): toll-like receptor 2 isoform X1 [K10159]
- NEDD4 (101663106): E3 ubiquitin-protein ligase NEDD4 [K10591; EC 2.3.2.26]
- SEM1 (105978618): 26S proteasome complex subunit SEM1 [K10881]
- JAK1 (101664197): tyrosine-protein kinase JAK1 isoform X1 [K11217; EC 2.7.10.2]
- JAK3 (101641163): tyrosine-protein kinase JAK3 [K11218; EC 2.7.10.2]
- TYK2 (101663486): non-receptor tyrosine-protein kinase TYK2 isoform X1 [K11219; EC 2.7.10.2]
- STAT1 (101650838): signal transducer and activator of transcription 1-alpha/beta [K11220]
- STAT2 (101661602): signal transducer and activator of transcription 2 isoform X1 [K11221]
- SIN3A (101639140): paired amphipathic helix protein Sin3a [K11644]
- USP7 (101647943): ubiquitin carboxyl-terminal hydrolase 7 [K11838; EC 3.4.19.12]
- TNFAIP3 (101651870): tumor necrosis factor alpha-induced protein 3 [K11859; EC 3.4.19.12]
- ISG15 (101642978): ubiquitin-like protein ISG15 [K12159]
- 105979129: ubiquitin-like protein ISG15 [K12159]
- MAVS (101663462): mitochondrial antiviral-signaling protein [K12648]
- CXCL10 (101640576): C-X-C motif chemokine 10 [K12671]
- BAK1 (101656097): bcl-2 homologous antagonist/killer [K14021]
- 101643318: 2'-5'-oligoadenylate synthase 3 [K14216; EC 2.7.7.84]
- OAS2 (101643629): 2'-5'-oligoadenylate synthase 2 [K14216; EC 2.7.7.84]
- EIF2AK2 (101640829): interferon-induced, double-stranded RNA-activated protein kinase [K16195; EC 2.7.11.1]
- BCL2L11 (101663725): bcl-2-like protein 11 isoform X2 [K16341]
- E2F1 (101660509): transcription factor E2F1 [K17454]
- SAP30L (101659152): histone deacetylase complex subunit SAP30L [K19202]
- TAPBPL (101658684): tapasin-related protein [K28445]

This pathway is Epstein-Barr virus infection - Echinops telfairi (small Madagascar hedgehog).
KEGG pathway etf05169
Class: Human Diseases > Infectious disease: viral

Epstein-Barr virus (EBV) is a gamma-herpes virus that widely infects human populations predominantly at an early age but remains mostly asymptomatic. EBV has been linked to a wide spectrum of human malignancies, including nasopharyngeal carcinoma and other hematologic cancers, like Hodgkin's lymphoma, Burkitt's lymphoma (BL), B-cell immunoblastic lymphoma in HIV patients, and posttransplant-associated lymphoproliferative diseases.  EBV has the unique ability to establish life-long latent infection in primary human B lymphocytes. During latent infection, EBV expresses a small subset of genes, including 6 nuclear antigens (EBNA-1, -2, -3A, -3B, -3C, and -LP), 3 latent membrane proteins (LMP-1, -2A, and -2B), 2 small noncoding RNAs (EBER-1 and 2). On the basis of these latent gene expression, three different latency patterns associated with the types of cancers are recognized.
